Organism: Lysobacter dokdonensis DS-58. Proteins placed by automatic annotation (unreviewed entries).

Sub-pathway: L-seryl-tRNA(Sec) from L-serine and tRNA(Sec)
Step 1 of 1: serine--tRNA ligase (EC 6.1.1.11). Genes: serS (LF41_3063, A0A0A2WGU4)
  tRNA(Ser) + L-serine + ATP = L-seryl-tRNA(Ser) + AMP + diphosphate + H(+) [RHEA:12292]
  tRNA(Sec) + L-serine + ATP = L-seryl-tRNA(Sec) + AMP + diphosphate + H(+) [RHEA:42580]

Pathway: selenocysteinyl-tRNA(Sec) biosynthesis (aminoacyl-trna biosynthesis) in Lysobacter dokdonensis DS-58.
